Menaquinone biosynthesis in Caballeronia fortuita

Class: Quinol/quinone metabolism. Proteins placed by automatic annotation (unreviewed entries).

Sub-pathway: menaquinol from 1,4-dihydroxy-2-naphthoate
Step 2 of 2: demethylmenaquinone methyltransferase (EC 2.1.1.163); 2-methoxy-6-polyprenyl-1,4-benzoquinol methylase (EC 2.1.1.201). Genes: ubiE (AWB77_00635, A0A157ZDY3)
  a 2-demethylmenaquinol + S-adenosyl-L-methionine = a menaquinol + S-adenosyl-L-homocysteine + H(+) [RHEA:42640]
  a 2-methoxy-6-(all-trans-polyprenyl)benzene-1,4-diol + S-adenosyl-L-methionine = a 5-methoxy-2-methyl-3-(all-trans-polyprenyl)benzene-1,4-diol + S-adenosyl-L-homocysteine + H(+) [RHEA:28286]
